Carbohydrate-active enzymes of one genome, by CAZy family (locus or protein name [GenBank protein]).
Glycoside Hydrolases (GH) in 142 proteins; GlycosylTransferases (GT) in 92 proteins; Polysaccharide Lyases (PL) in 4 proteins; Carbohydrate Esterases (CE) in 5 proteins; Carbohydrate-Binding Modules (CBM) in 25 proteins

GH2 (17): BUN20_13520 [AUI47491.1]; BUN20_20865 [AUI48752.1]; BUN20_16185 [AUI47953.1]; BUN20_01555 [AUI45415.1]; BUN20_19700 [AUI48545.1]; BUN20_03945 [AUI45834.1]; BUN20_15665 [AUI47863.1]; BUN20_05900 [AUI46175.1]; BUN20_01580 [AUI45420.1]; BUN20_05855 [AUI46167.1]; BUN20_12495 [AUI47313.1]; BUN20_05880 [AUI46172.1]; BUN20_21075 [AUI48788.1]; BUN20_20260 [AUI48644.1]; BUN20_20885 [AUI48756.1]; BUN20_07185 [AUI46392.1]; BUN20_15655 [AUI47861.1]
GH2+CBM32 (2): BUN20_06545 [AUI46287.1]; BUN20_15670 [AUI47864.1]
GH3 (7): BUN20_18425 [AUI48333.1]; BUN20_01600 [AUI45424.1]; BUN20_21130 [AUI48797.1]; BUN20_22080 [AUI48962.1]; BUN20_22075 [AUI48961.1]; BUN20_01080 [AUI45329.1]; BUN20_01120 [AUI45336.1]
GH5 (1): BUN20_01115 [AUI45335.1]
GH9+CEnc (1): BUN20_13550 [AUI47497.1]
GH13 (4): BUN20_12755 [AUI47361.1]; BUN20_08060 [AUI46542.1]; BUN20_11925 [AUI49209.1]; BUN20_12575 [AUI47328.1]
GH16 (4): BUN20_18270 [AUI48303.1]; BUN20_05185 [AUI46043.1]; BUN20_18680 [AUI48374.1]; BUN20_12650 [AUI47341.1]
GH18 (2): BUN20_04125 [AUI49102.1]; BUN20_14710 [AUI47691.1]
GH20 (12): BUN20_07310 [AUI46412.1]; BUN20_05860 [AUI46168.1]; BUN20_12515 [AUI47317.1]; BUN20_15855 [AUI47895.1]; BUN20_03025 [AUI45671.1]; BUN20_12500 [AUI47314.1]; BUN20_12550 [AUI47324.1]; BUN20_05840 [AUI46164.1]; BUN20_21080 [AUI48789.1]; BUN20_09600 [AUI46818.1]; BUN20_00590 [AUI45237.1]; BUN20_05870 [AUI46170.1]
GH23 (2): BUN20_14490 [AUI47651.1]; BUN20_11865 [AUI47207.1]
GH23+CBM50 (1): BUN20_00745 [AUI45267.1]
GH24 (2): BUN20_13170 [AUI47432.1]; BUN20_12260 [AUI47273.1]
GH25 (1): BUN20_11370 [AUI47123.1]
GH26 (2): BUN20_01110 [AUI45334.1]; BUN20_01145 [AUI45341.1]
GH27 (2): BUN20_04650 [AUI45951.1]; BUN20_18530 [AUI48350.1]
GH27+CBM35 (1): BUN20_20630 [AUI48711.1]
GH29 (9): BUN20_05800 [AUI46156.1]; BUN20_13495 [AUI47486.1]; BUN20_13730 [AUI47526.1]; BUN20_15625 [AUI47857.1]; BUN20_19695 [AUI48544.1]; BUN20_00565 [AUI45233.1]; BUN20_01345 [AUI45374.1]; BUN20_01315 [AUI45370.1]; BUN20_12490 [AUI47312.1]
GH30 (1): BUN20_09945 [AUI46880.1]
GH31 (3): BUN20_22010 [AUI48949.1]; BUN20_04210 [AUI45877.1]; BUN20_03780 [AUI45806.1]
GH31+CBM32 (1): BUN20_03515 [AUI45758.1]
GH32 (2): BUN20_13350 [AUI47461.1]; BUN20_19320 [AUI48478.1]
GH35 (2): BUN20_15705 [AUI47871.1]; BUN20_16795 [AUI48055.1]
GH35+CBM32 (2): BUN20_16180 [AUI47952.1]; BUN20_15715 [AUI47872.1]
GH36 (2): BUN20_01310 [AUI45369.1]; BUN20_20655 [AUI49316.1]
GH38 (1): BUN20_20895 [AUI48758.1]
GH43 (7): BUN20_20855 [AUI48750.1]; BUN20_03790 [AUI45807.1]; BUN20_18405 [AUI48329.1]; BUN20_20880 [AUI48755.1]; BUN20_20920 [AUI48762.1]; BUN20_15480 [AUI47831.1]; BUN20_20975 [AUI48772.1]
GH43+CBM91 (1): BUN20_15700 [AUI47870.1]
GH57 (1): BUN20_01890 [AUI45476.1]
GH65 (1): BUN20_12870 [AUI49219.1]
GH73+CBM50 (1): BUN20_04705 [AUI45961.1]
GH76 (2): BUN20_20860 [AUI48751.1]; BUN20_20945 [AUI48766.1]
GH84 (1): BUN20_16835 [AUI48059.1]
GH88 (1): BUN20_21090 [AUI49321.1]
GH89 (1): BUN20_00225 [AUI45172.1]
GH92 (9): BUN20_00675 [AUI45253.1]; BUN20_05875 [AUI46171.1]; BUN20_13700 [AUI47521.1]; BUN20_00530 [AUI45226.1]; BUN20_00690 [AUI45256.1]; BUN20_15710 [AUI49254.1]; BUN20_00670 [AUI45252.1]; BUN20_20960 [AUI48769.1]; BUN20_16130 [AUI49261.1]
GH95 (3): BUN20_18850 [AUI48403.1]; BUN20_01575 [AUI45419.1]; BUN20_19515 [AUI48515.1]
GH97 (3): BUN20_16650 [AUI48027.1]; BUN20_04100 [AUI49101.1]; BUN20_03575 [AUI45769.1]
GH109 (2): BUN20_01565 [AUI45417.1]; BUN20_01670 [AUI45437.1]
GH110 (2): BUN20_01525 [AUI45409.1]; BUN20_18835 [AUI48400.1]
GH115 (1): BUN20_22175 [AUI48980.1]
GH123 (1): BUN20_17925 [AUI48246.1]
GH125 (1): BUN20_20965 [AUI48770.1]
GH127 (3): BUN20_18505 [AUI48345.1]; BUN20_21020 [AUI48778.1]; BUN20_18455 [AUI48337.1]
GH130 (2): BUN20_04145 [AUI45868.1]; BUN20_01150 [AUI45342.1]
GH133 (1): BUN20_01880 [AUI45474.1]
GH144 (2): BUN20_21125 [AUI48796.1]; BUN20_18410 [AUI48330.1]
GH154 (1): BUN20_21070 [AUI48787.1]
GH171 (2): BUN20_21280 [AUI48824.1]; BUN20_21320 [AUI48832.1]
GH172 (2): BUN20_17990 [AUI48257.1]; BUN20_19275 [AUI48470.1]
GH181 (1): BUN20_11375 [AUI49199.1]
GT1 (1): BUN20_11750 [AUI47185.1]
GT2 (35): BUN20_09280 [AUI46758.1]; BUN20_21300 [AUI48828.1]; BUN20_11950 [AUI47221.1]; BUN20_20420 [AUI48671.1]; BUN20_09265 [AUI46755.1]; BUN20_10755 [AUI47017.1]; BUN20_15930 [AUI47905.1]; BUN20_14945 [AUI49246.1]; BUN20_06835 [AUI46337.1]; BUN20_03350 [AUI45730.1]; BUN20_17010 [AUI48090.1]; BUN20_13840 [AUI47546.1]; BUN20_11510 [AUI47147.1]; BUN20_20440 [AUI49314.1]; BUN20_09250 [AUI46752.1]; BUN20_04985 [AUI46006.1]; BUN20_16290 [AUI47973.1]; BUN20_11985 [AUI47227.1]; BUN20_04450 [AUI45916.1]; BUN20_06270 [AUI46238.1]; BUN20_09270 [AUI46756.1]; BUN20_20450 [AUI48676.1]; BUN20_06890 [AUI46347.1]; BUN20_06885 [AUI46346.1]; BUN20_05000 [AUI46009.1]; BUN20_11960 (fragment) [AUI47222.1]; BUN20_06870 [AUI46343.1]; BUN20_20415 [AUI48670.1]; BUN20_04445 [AUI49110.1]; BUN20_09255 [AUI46753.1]; BUN20_16935 [AUI48075.1]; BUN20_21585 [AUI48880.1]; BUN20_19145 [AUI48453.1]; BUN20_14110 [AUI47584.1]; BUN20_17300 [AUI48136.1]
GT3 (1): BUN20_10430 [AUI46964.1]
GT4 (30): BUN20_00985 [AUI45311.1]; BUN20_16280 [AUI47971.1]; BUN20_10730 [AUI47012.1]; BUN20_18585 [AUI48360.1]; BUN20_14960 [AUI47734.1]; BUN20_11975 (fragment) [AUI47225.1]; BUN20_03345 [AUI49093.1]; BUN20_05010 [AUI49120.1]; BUN20_06285 [AUI46240.1]; BUN20_13690 [AUI47519.1]; BUN20_11990 [AUI47228.1]; BUN20_16265 [AUI47968.1]; BUN20_01005 [AUI45315.1]; BUN20_19110 [AUI48446.1]; BUN20_01885 [AUI45475.1]; BUN20_10745 [AUI47015.1]; BUN20_19140 [AUI48452.1]; BUN20_05005 [AUI46010.1]; BUN20_06850 [AUI46339.1]; BUN20_17315 [AUI48139.1]; BUN20_16270 [AUI47969.1]; BUN20_00980 [AUI45310.1]; BUN20_10780 [AUI47021.1]; BUN20_06305 [AUI46244.1]; BUN20_19120 [AUI48448.1]; BUN20_16980 [AUI48084.1]; BUN20_03335 [AUI45728.1]; BUN20_20445 [AUI48675.1]; BUN20_10770 [AUI47020.1]; BUN20_16305 [AUI47975.1]
GT5 (1): BUN20_01900 (fragment) [AUI45478.1]
GT8 (1): BUN20_20435 [AUI48674.1]
GT10 (1): BUN20_16940 [AUI48076.1]
GT11 (1): BUN20_20425 [AUI48672.1]
GT19 (1): BUN20_00775 [AUI45272.1]
GT26 (1): BUN20_10785 [AUI47022.1]
GT28 (1): BUN20_20740 [AUI49317.1]
GT30 (1): BUN20_17905 [AUI48242.1]
GT35 (1): BUN20_10425 [AUI46963.1]
GT51 (4): BUN20_22000 (Pbp1B) [AUI48947.1]; BUN20_04295 (Pbp1C) [AUI45892.1]; BUN20_07975 (Pbp1A) [AUI46527.1]; BUN20_06605 [AUI46298.1]
GT101 (1): BUN20_06855 [AUI46340.1]
GT119 (2): BUN20_17255 [AUI48128.1]; BUN20_20745 [AUI48731.1]
GT121 (1): BUN20_11625 [AUI47165.1]
GT122 (3): BUN20_06265 [AUI46237.1]; BUN20_04435 [AUI45914.1]; BUN20_11970 [AUI47224.1]
GTnc (5): BUN20_05210 [AUI46048.1]; BUN20_19115 [AUI48447.1]; BUN20_14990 [AUI47739.1]; BUN20_00960 [AUI45307.1]; BUN20_00270 [AUI45181.1]
PL8 (3): BUN20_05190 [AUI46044.1]; BUN20_15725 (fragment) [AUI47874.1]; BUN20_11965 [AUI47223.1]
PL33 (1): BUN20_21095 [AUI48791.1]
CE4 (1): BUN20_19915 [AUI48582.1]
CE9 (1): BUN20_10510 [AUI46972.1]
CE11 (1): BUN20_01445 [AUI45393.1]
CE20 (1): BUN20_05850 [AUI46166.1]
CBM6 (1): BUN20_01105 [AUI45333.1]
CBM13+GH2 (1): BUN20_00570 [AUI49057.1]
CBM20+CBM20+GH77 (1): BUN20_15900 [AUI47900.1]
CBM32 (1): BUN20_00560 [AUI45232.1]
CBM48+GH13 (1): BUN20_08055 [AUI46541.1]
CBM50 (2): BUN20_08700 [AUI46656.1]; BUN20_16460 [AUI47999.1]
CBM50+CBM50+CBM50 (1): BUN20_09480 [AUI46798.1]
CBM62 (1): BUN20_19795 [AUI48561.1]
CBM66+GH51 (1): BUN20_21025 [AUI48779.1]
CBM93+GH33 (1): BUN20_05835 [AUI46163.1]
CBM98+CBM48+GH13 (1): BUN20_12800 [AUI47370.1]
CBMnc (3): BUN20_11665 [AUI47172.1]; BUN20_21515 [AUI48867.1]; BUN20_06375 [AUI46257.1]

This is Bacteroides fragilis Q1F2.